Organism: Populus trichocarpa
Source: MapMan bin assignment (PLAZA 5.0)

Genes assigned to this bin (1):
- LOC7482418 (flavonoid 3'-monooxygenase)

MapMan bin: Secondary metabolism > phenolics > flavonoid biosynthesis > dihydroflavonols > flavonoid 3'-hydroxylase
Identifier: 9.2.2.5.1
Parent bin: Secondary metabolism > phenolics > flavonoid biosynthesis > dihydroflavonols
